Aromatic Compounds Degradation, Toluene Pathway in Kangiella koreensis DSM 16069
Subsystem of EMBL GEMs Kangiella koreensis DSM 16069, a genome-scale metabolic model of Kangiella koreensis DSM 16069. It holds 4 reactions and 2 genes.
The model file names no subsystems; reactions are grouped by the subsystem or pathway that their identifiers have in BiGG, VMH, KEGG or MetaCyc, so a group may be only a fragment of its pathway.

1. Catechol 2 3 dioxygenase, EC 1.13.11.2
   O2 + Catechol -> 2-Hydroxymuconate semialdehyde  (cytosol)

2. 2 Hydroxymuconate semialdehyde, EC 1.2.1.85
   H2O + NAD+ + 2-Hydroxymuconate semialdehyde -> 3 H+ + NADH + 2-Hydroxymuconate  (cytosol)
   Genes: WP_012800322.1

3. 4 oxalocrotonate tautomerase, EC 5.3.2.6
   2-Hydroxymuconate <-> 4-oxalocrotonate  (cytosol)

4. 4 oxalocrotonate decarboxylase
   H+ + 4-oxalocrotonate -> CO2 + 2-Oxopent-4-enoate  (cytosol)
   Genes: WP_012801317.1

Genes: WP_012801317.1, WP_012800322.1